# 29844.t000068 targets

Organism: Ricinus communis
Source: PlantRegMap
Method: promoter scan with the factor's binding motif, no further support

Genes with the motif in their promoter (357):
29765.t000024, 29907.t000017, 29780.t000015, 29999.t000004, 29709.t000039, 29739.t000209, 29827.t000150, 29854.t000032, 29863.t000046, 30174.t000413, 28066.t000001, 29827.t000122, 30147.t000441, 29717.t000008, 29993.t000026, 29636.t000029, 29912.t000213, 29801.t000082, 28161.t000011, 29904.t000068, 30024.t000067, 32772.t000001, 29942.t000017, 32152.t000003, 29729.t000091,
29873.t000009, 33123.t000001, 29482.t000009, 29816.t000008, 30147.t000490, 27574.t000008, 27622.t000007, 29693.t000047, 28162.t000006, 29910.t000029, 29818.t000011, 29908.t000312, 29827.t000119, 29908.t000106, 29747.t000025, 28966.t000007, 29686.t000045, 29841.t000083, 30039.t000002, 29982.t000010, 59930.t000001, 29838.t000068, 29806.t000018, 29686.t000014, 30138.t000159,
29569.t000003, 27574.t000009, 30142.t000006, 46621.t000001, 57154.t000002, 30039.t000016, 29912.t000002, 29912.t000035, 28226.t000016, 29739.t000001, 29693.t000127, 30170.t000539, 29933.t000058, 29933.t000018, 30190.t000413, 29801.t000002, 30146.t000153, 29838.t000014, 30040.t000004, 29751.t000013, 29912.t000289, 30138.t000033, 29726.t000016, 29745.t000015, 29595.t000018,
30147.t000090, 29690.t000012, 29748.t000013, 30068.t000146, 29904.t000095, 30138.t000255, 30073.t000038, 30169.t000312, 28226.t000015, 55526.t000001, 29762.t000020, 30131.t000122, 30190.t000201, 29843.t000002, 29780.t000063, 30128.t000155, 29585.t000029, 29908.t000121, 27715.t000003, 29929.t000100, 28610.t000003, 30106.t000024, 30179.t000017, 29726.t000191, 46891.t000001,
30189.t000029, 29589.t000051, 29070.t000005, 28077.t000003, 29912.t000085, 29991.t000001, 30170.t000651, 54885.t000002, 29864.t000047, 28611.t000003, 30008.t000047, 30128.t000284, 28327.t000005, 30073.t000050, 57286.t000001, 29585.t000002, 30169.t000396, 31634.t000001, 29673.t000024, 29822.t000132, 27866.t000012, 29908.t000216, 28752.t000017, 30106.t000025, 30138.t000158,
30131.t000174, 29827.t000123, 30152.t000039, 30198.t000014, 30147.t000785, 31691.t000001, 29279.t000005, 30147.t000382, 30074.t000042, 29751.t000038, 30147.t000164, 30055.t000047, 30131.t000336, 30076.t000046, 30076.t000041, 29817.t000002, 30076.t000054, 30073.t000083, 29736.t000054, 30169.t000355, 29983.t000125, 29805.t000033, 28913.t000002, 28049.t000010, 30026.t000037,
30026.t000062, 29832.t000005, 30150.t000022, 29506.t000002, 30076.t000026, 28343.t000002, 30170.t000247, 29912.t000123, 27758.t000006, 29876.t000007, 30226.t000054, 30128.t000374, 27914.t000004, 29783.t000014, 29631.t000039, 30076.t000222, 29736.t000061, 29781.t000001, 29583.t000005, 29738.t000053, 29726.t000210, 29667.t000010, 30174.t000247, 29933.t000060, 30154.t000027,
29986.t000017, 32152.t000001, 28152.t000051, 29933.t000075, 29990.t000014, 29872.t000028, 30179.t000018, 30128.t000265, 29726.t000198, 29908.t000303, 30198.t000013, 45361.t000001, 29908.t000286, 29630.t000048, 27914.t000009, 28256.t000011, 30128.t000361, 30174.t000355, 29758.t000005, 30068.t000099, 30174.t000416, 30221.t000010, 29907.t000035, 30170.t000055, 29842.t000124,
33804.t000001, 28617.t000003, 28152.t000027, 29222.t000003, 29647.t000014, 29728.t000033, 30156.t000050, 29070.t000009, 29629.t000042, 29844.t000097, 30154.t000035, 29163.t000001, 30152.t000065, 29765.t000020, 29895.t000002, 29206.t000003, 29548.t000002, 30076.t000169, 27585.t000002, 29333.t000018, 29729.t000074, 30190.t000160, 29633.t000041, 29703.t000002, 30206.t000039,
30190.t000306, 29822.t000020, 30131.t000071, 29729.t000075, 27553.t000003, 29739.t000182, 30138.t000171, 29777.t000010, 30024.t000030, 30147.t000295, 29991.t000018, 30137.t000002, 29757.t000042, 30170.t000269, 30060.t000027, 30076.t000213, 28345.t000006, 30870.t000002, 29863.t000043, 30146.t000070, 30138.t000165, 37564.t000001, 29932.t000012, 30202.t000011, 30128.t000301,
29957.t000050, 28304.t000005, 29806.t000027, 30158.t000001, 30152.t000025, 54100.t000002, 28830.t000010, 27732.t000012, 29738.t000029, 29927.t000017, 27553.t000002, 29751.t000124, 29884.t000007, 30143.t000037, 30147.t000243, 30171.t000019, 29986.t000081, 30169.t000313, 29737.t000016, 28318.t000004, 29983.t000028, 30026.t000036, 27558.t000001, 29804.t000060, 28192.t000008,
38850.t000001, 29751.t000057, 30171.t000018, 30190.t000047, 30190.t000518, 29660.t000014, 29726.t000110, 28944.t000004, 30122.t000013, 30131.t000446, 29736.t000063, 30131.t000117, 29986.t000086, 29739.t000151, 36831.t000001, 30099.t000097, 30068.t000003, 29923.t000028, 29983.t000012, 29675.t000005, 28226.t000033, 29844.t000023, 53166.t000001, 56883.t000001, 30020.t000003,
30225.t000032, 29726.t000145, 29633.t000004, 29751.t000040, 31171.t000001, 27779.t000007, 28345.t000004, 30174.t000461, 29813.t000045, 29729.t000042, 32234.t000002, 29709.t000025, 30101.t000016, 30027.t000036, 29949.t000002, 29806.t000044, 30128.t000061, 27930.t000002, 30147.t000492, 27889.t000005, 29767.t000006, 29929.t000110, 29642.t000014, 30167.t000039, 30068.t000143,
29657.t000028, 30137.t000005, 29822.t000001, 30178.t000013, 30131.t000081, 29910.t000043, 29616.t000007, 30074.t000039, 29869.t000041, 28355.t000001, 30190.t000545, 30078.t000047, 29732.t000015, 28872.t000005, 29726.t000148, 27985.t000052, 29640.t000007, 29889.t000009, 30221.t000022, 29912.t000039, 30154.t000010, 30093.t000002, 29835.t000020, 29756.t000033, 29801.t000001,
28901.t000001, 30147.t000751, 30170.t000184, 29836.t000002, 29908.t000246, 29739.t000024, 30131.t000197
